Streptomycin biosynthesis - Noviherbaspirillum sp. UKPF54
KEGG pathway nok00521
Organism: Noviherbaspirillum sp. UKPF54 (Prokaryotes > Bacteria > Betaproteobacteria > Noviherbaspirillum)
Genes are placed on KEGG's reference pathway by orthology. The organism may not use every step.
Class: Metabolism > Biosynthesis of other secondary metabolites

[dTDP-L-Rha biosynthesis, Glc-1P => dTDP-L-Rha (module M00793, partly present)]
Step 1: D-Glucose 1-phosphate => dTDP-glucose. dTTP + D-Glucose 1-phosphate <=> Diphosphate + dTDP-glucose (R02328, EC 2.7.7.24). Catalysed by glucose-1-phosphate thymidylyltransferase: rfbA (FAY22_13395).
Step 2: dTDP-glucose => dTDP-4-oxo-6-deoxy-D-glucose. dTDP-glucose <=> dTDP-4-oxo-6-deoxy-D-glucose + H2O (R06513, EC 4.2.1.46). Catalysed by dTDP-glucose 4,6-dehydratase: rfbB (FAY22_13405).
Step 3: dTDP-4-oxo-6-deoxy-D-glucose <=> dTDP-4-dehydro-beta-L-rhamnose (R06514, EC 5.1.3.13). Catalysed by dTDP-4-dehydrorhamnose 3,5-epimerase: rfbC (FAY22_13390), rfbC (FAY22_09145).
Step 4: dTDP-4-dehydro-beta-L-rhamnose => dTDP-L-rhamnose. Reaction R02777. No gene is listed for this step.

[Further reactions]
D-Glucose 1-phosphate <=> D-Glucose 6-phosphate (R08639, EC 5.4.2.2). Catalysed by phosphomannomutase / phosphoglucomutase: FAY22_13290, FAY22_05580.
1D-myo-Inositol 3-phosphate => myo-Inositol. 1D-myo-Inositol 3-phosphate + H2O <=> myo-Inositol + Orthophosphate (R01187, EC 3.1.3.25). Catalysed by myo-inositol-1(or 4)-monophosphatase: FAY22_05230.
D-Glucose => D-Glucose 6-phosphate. ATP + D-Glucose <=> ADP + D-Glucose 6-phosphate (R00299, EC 2.7.1.2). Catalysed by glucokinase: FAY22_08410.
